A KEGG organism pathway
Organism: Marinobacter alkaliphilus (Prokaryotes > Bacteria > other Gammaproteobacteria > Marinobacter)
Derived from the reference map by orthology, which does not show that the pathway is active here.

Reactions
  L-Glutamate => L-Glutamyl 5-phosphate. ATP + L-Glutamate <=> ADP + L-Glutamyl 5-phosphate (R00239, EC 2.7.2.11). Catalysed by glutamate 5-kinase: proB (PBN92_03825).
  L-Glutamyl 5-phosphate => L-Glutamate 5-semialdehyde. L-Glutamate 5-semialdehyde + Orthophosphate + NADP+ <=> L-Glutamyl 5-phosphate + NADPH + H+ (R03313, EC 1.2.1.41). Catalysed by glutamate-5-semialdehyde dehydrogenase: PBN92_04300.

Name of this pathway: Carbapenem biosynthesis - Marinobacter alkaliphilus
KEGG pathway mall00332
Class: Metabolism > Biosynthesis of other secondary metabolites
